# Lipid metabolism > lipid trafficking > endoplasmic reticulum-plastid lipid transfer > phospholipid transverse translocation > ALA-ALIS flippase complex > P4-type ATPase component ALA

Organism: Magnolia biondii
Source: MapMan bin assignment (PLAZA 5.0)

Genes assigned to this bin (20):
- MBI13_g13898_MAGBIO
- MBI08_g07886_MAGBIO
- MBI17_g18371_MAGBIO
- MBI03_g05805_MAGBIO
- MBI04_g34754_MAGBIO
- MBI19_g22483_MAGBIO
- MBI16_g11617_MAGBIO
- MBI17_g05506_MAGBIO
- MBI15_g37780_MAGBIO
- MBI18_g37405_MAGBIO
- MBI10_g18314_MAGBIO
- MBI06_g11042_MAGBIO
- MBI04_g09740_MAGBIO
- MBI01_g13065_MAGBIO
- MBI16_g36052_MAGBIO
- MBI18_g27942_MAGBIO
- MBI01_g20337_MAGBIO
- MBI19_g22484_MAGBIO
- MBI10_g14556_MAGBIO
- MBI18_g41916_MAGBIO

Identifier: 5.8.2.1.1.1
Parent bin: Lipid metabolism > lipid trafficking > endoplasmic reticulum-plastid lipid transfer > phospholipid transverse translocation > ALA-ALIS flippase complex
